Organism: Actinobacillus ureae ATCC 25976. Proteins placed by automatic annotation (unreviewed entries).

Sub-pathway: precorrin-2 from uroporphyrinogen III
Step 1 of 1: uroporphyrinogen-III C-methyltransferase (EC 2.1.1.107); precorrin-2 dehydrogenase (EC 1.3.1.76); sirohydrochlorin ferrochelatase (EC 4.99.1.4). Genes: cysG (HMPREF0027_0609, E8KFJ2)
  uroporphyrinogen III + 2 S-adenosyl-L-methionine = precorrin-2 + 2 S-adenosyl-L-homocysteine + H(+) [RHEA:32459]
  precorrin-2 + NAD(+) = sirohydrochlorin + NADH + 2 H(+) [RHEA:15613]
  siroheme + 2 H(+) = sirohydrochlorin + Fe(2+) [RHEA:24360]

Pathway: adenosylcobalamin biosynthesis (cofactor biosynthesis) in Actinobacillus ureae ATCC 25976.
